A KEGG organism pathway
Organism: Cygnus atratus (black swan) (Eukaryotes > Animals > Birds > Anseriformes)
Derived from the reference map by orthology, which does not show that the pathway is active here.

Interactions and regulation (reference wiring, genes placed by orthology):
  VAMP1/VAMP3/118247027 [VAMP2] activates the complex of SNAP23 + STX1A group (STX1A, STX3, STX2, 118261622 [STX1B_2_3]).
  VAMP4 activates the complex of SNAP23 + STX1A group.
  VAMP4 activates the complex of STX16 + STX6 + VTI1B/VTI1A.
  YKT6 activates the complex of VTI1B/VTI1A + STX8 + STX7.
  BET1L/BET1 activates the complex of SEC22B + GOSR2 + STX5.
  SEC22B activates the complex of BNIP1 + USE1 + STX18.

Genes:
  STX1A (118254066): syntaxin 1A [K04560]
  STX3 (118244568): syntaxin-3 [K08486]
  STX2 (118257203): syntaxin-2 isoform X1 [K08486]
  118261622: syntaxin-1B [K08486]
  STX11 (118243848): syntaxin 11 [K08487]
  STX19 (118245066): syntaxin 11 [K08487]
  STX7 (118243930): syntaxin-7 [K08488]
  STX16 (118248915): syntaxin 16 [K08489]
  STX5 (118261544): syntaxin 5 [K08490]
  STX17 (118250023): syntaxin 17 [K08491]
  STX18 (118248313): syntaxin 18 [K08492]
  VTI1B (118244795): vesicle transport through interaction with t-SNAREs 1 [K08493]
  VTI1A (118248693): vesicle transport through interaction with t-SNAREs 1 [K08493]
  GOSR1 (118255078): Golgi SNAP receptor complex member 1 [K08495]
  GOSR2 (118258299): Golgi SNAP receptor complex member 2 [K08496]
  BNIP1 (118254487): protein transport protein SEC20 [K08497]
  STX6 (118243502): syntaxin 6 [K08498]
  STX8 (118255536): syntaxin 8 [K08501]
  BET1L (118244239): blocked early in transport 1 [K08504]
  BET1 (118247399): blocked early in transport 1 [K08504]
  USE1 (118258732): unconventional SNARE in the endoplasmic reticulum protein 1 [K08507]
  SNAP23 (118244847): synaptosomal-associated protein 23 isoform X1 [K08508]
  SNAP29 (118252910): synaptosomal-associated protein 29 [K08509]
  VAMP1 (118260964): vesicle-associated membrane protein 1 [K08510]
  VAMP8 (118259324): vesicle-associated membrane protein 8 [K08512]
  VAMP4 (118243344): vesicle-associated membrane protein 4 [K08513]
  VAMP5 (118259323): vesicle-associated membrane protein 5 [K08514]
  VAMP7 (118245300): vesicle-associated membrane protein 7 [K08515]
  YKT6 (118260938): synaptobrevin homolog YKT6 [K08516]
  SEC22B (118243538): vesicle transport protein SEC22 [K08517]
  118247027: vesicle-associated membrane protein 2 [K13504]
  VAMP3 (118253412): vesicle-associated membrane protein 3 [K13505]

This pathway is SNARE interactions in vesicular transport - Cygnus atratus (black swan).
KEGG pathway cata04130
Class: Genetic Information Processing > Folding, sorting and degradation
